# Histidine metabolism - Hyphobacterium sp. CCMP332
KEGG pathway hyt00340
Organism: Hyphobacterium sp. CCMP332 (Prokaryotes > Bacteria > Alphaproteobacteria > Hyphobacterium)
Derived from the reference map by orthology, which does not show that the pathway is active here.
Class: Metabolism > Amino acid metabolism

Histidine biosynthesis, PRPP => histidine (module M00026, complete in this genome)
Step 1: 5-Phospho-alpha-D-ribose 1-diphosphate <=> 1-(5-Phospho-D-ribosyl)-ATP. 1-(5-Phospho-D-ribosyl)-ATP + Diphosphate <=> ATP + 5-Phospho-alpha-D-ribose 1-diphosphate (R01071, EC 2.4.2.17). Catalysed by ATP phosphoribosyltransferase: HXX25_05470.
Step 2: 1-(5-Phospho-D-ribosyl)-ATP => Phosphoribosyl-AMP. 1-(5-Phospho-D-ribosyl)-ATP + H2O <=> Phosphoribosyl-AMP + Diphosphate (R04035, EC 3.6.1.31). Catalysed by phosphoribosyl-AMP cyclohydrolase / phosphoribosyl-ATP pyrophosphohydrolase: HXX25_05440.
Step 3: Phosphoribosyl-AMP => 5-(5-Phospho-D-ribosylaminoformimino)-1-(5-phosphoribosyl)-imidazole-4-carboxamide. Phosphoribosyl-AMP + H2O <=> 5-(5-Phospho-D-ribosylaminoformimino)-1-(5-phosphoribosyl)-imidazole-4-carboxamide (R04037, EC 3.5.4.19). Catalysed by phosphoribosyl-AMP cyclohydrolase / phosphoribosyl-ATP pyrophosphohydrolase: HXX25_05440.
Step 4: 5-(5-Phospho-D-ribosylaminoformimino)-1-(5-phosphoribosyl)-imidazole-4-carboxamide <=> N-(5'-Phospho-D-1'-ribulosylformimino)-5-amino-1-(5''-phospho-D-ribosyl)-4-imidazolecarboxamide (R04640, EC 5.3.1.16). Catalysed by phosphoribosylformimino-5-aminoimidazole carboxamide ribotide isomerase: hisA (HXX25_05450).
Step 5: N-(5'-Phospho-D-1'-ribulosylformimino)-5-amino-1-(5''-phospho-D-ribosyl)-4-imidazolecarboxamide => D-erythro-1-(Imidazol-4-yl)glycerol 3-phosphate. N-(5'-Phospho-D-1'-ribulosylformimino)-5-amino-1-(5''-phospho-D-ribosyl)-4-imidazolecarboxamide + L-Glutamine <=> D-erythro-1-(Imidazol-4-yl)glycerol 3-phosphate + 1-(5'-Phosphoribosyl)-5-amino-4-imidazolecarboxamide + L-Glutamate (R04558, EC 4.3.2.10). Catalysed by imidazole glycerol-phosphate synthase subunit HisF: hisF (HXX25_05445); imidazole glycerol-phosphate synthase subunit HisH: hisH (HXX25_05455).
Step 6: D-erythro-1-(Imidazol-4-yl)glycerol 3-phosphate => 3-(Imidazol-4-yl)-2-oxopropyl phosphate. D-erythro-1-(Imidazol-4-yl)glycerol 3-phosphate <=> 3-(Imidazol-4-yl)-2-oxopropyl phosphate + H2O (R03457, EC 4.2.1.19). Catalysed by imidazoleglycerol-phosphate dehydratase / histidinol-phosphatase: hisB (HXX25_05460).
Step 7: 3-(Imidazol-4-yl)-2-oxopropyl phosphate <=> L-Histidinol phosphate. L-Histidinol phosphate + 2-Oxoglutarate <=> 3-(Imidazol-4-yl)-2-oxopropyl phosphate + L-Glutamate (R03243, EC 2.6.1.9). Catalysed by histidinol-phosphate aminotransferase: HXX25_00760.
Step 8: L-Histidinol phosphate => L-Histidinol. L-Histidinol phosphate + H2O <=> L-Histidinol + Orthophosphate (R03013, EC 3.1.3.15). Catalysed by imidazoleglycerol-phosphate dehydratase / histidinol-phosphatase: hisB.
Step 9: L-Histidinol => L-Histidinal. L-Histidinol + NAD+ <=> L-Histidinal + NADH + H+ (R03012, EC 1.1.1.23). Catalysed by histidinol dehydrogenase: hisD (HXX25_05465).
Step 10: L-Histidinal => L-Histidine. L-Histidinal + H2O + NAD+ <=> L-Histidine + NADH + H+ (R01163, EC 1.1.1.23). Catalysed by histidinol dehydrogenase: hisD.

Histidine degradation, histidine => N-formiminoglutamate => glutamate (module M00045, partly present)
Step 1: L-Histidine => Urocanate. L-Histidine <=> Urocanate + Ammonia (R01168, EC 4.3.1.3). Catalysed by histidine ammonia-lyase: hutH (HXX25_05425).
Step 2: Urocanate => 4-Imidazolone-5-propanoate. Reaction R02914. No gene is listed for this step.
Step 3: 4-Imidazolone-5-propanoate => N-Formimino-L-glutamate. 4-Imidazolone-5-propanoate + H2O <=> N-Formimino-L-glutamate (R02288, EC 3.5.2.7). Catalysed by imidazolonepropionase: HXX25_05430.
Step 4: N-Formimino-L-glutamate => N-Formyl-L-glutamate. N-Formimino-L-glutamate + H2O <=> N-Formyl-L-glutamate + Ammonia (R02286, EC 3.5.3.13). Catalysed by formimidoylglutamate deiminase: HXX25_05435.
Step 5: N-Formyl-L-glutamate => L-Glutamate. N-Formyl-L-glutamate + H2O <=> Formate + L-Glutamate (R00525, EC 3.5.1.68). Catalysed by N-formylglutamate deformylase: hutG (HXX25_05420).

Modules complete in this genome
* Histidine biosynthesis, PRPP => histidine (M00026)
